EMBL GEMs Chamaesiphon minutus PCC 6605: Glyoxylate and dicarboxylate metabolism
Organism: Chamaesiphon minutus PCC 6605
5 reactions and 6 genes.
The model file names no subsystems; reactions are grouped by the subsystem or pathway that their identifiers have in BiGG, VMH, KEGG or MetaCyc, so a group may be only a fragment of its pathway.

1. Formate Dehydrogenase (ferrocytochrome c6) (periplasm)
   Formate [cytosol] + 2 Ferricytochrome c6 [periplasm] => CO2 [cytosol] + H+ [cytosol] + 2 Ferrocytochrome c6 [periplasm]

2. Glycolate oxidase, EC 1.1.3.15
   Glycolate + O2 => Glyoxylate + Hydrogen peroxide  (cytosol)
   Genes: WP_015159955.1 and WP_015161046.1 and WP_015162287.1

3. Glyoxylate dehydrogenase, EC 1.2.3.5
   Glyoxylate + H2O + O2 => H+ + Hydrogen peroxide + Oxalate  (cytosol)
   Genes: WP_015161276.1

4. Serine-glyoxilate aminotransferase, EC 2.6.1.45
   Glyoxylate + L-Serine <=> Glycine + Hydroxypyruvate  (cytosol)
   Genes: WP_041548374.1

5. Glycine oxidase, EC 1.4.3.19, 1.4.3.3
   Glycine + H2O + O2 => Glyoxylate + Hydrogen peroxide + Ammonium  (cytosol)
   Genes: WP_015157652.1

Genes: WP_015161276.1, WP_015159955.1, WP_015161046.1, WP_015162287.1, WP_015157652.1, WP_041548374.1